A KEGG organism pathway
Organism: Astur gentilis (Northern goshawk) (Eukaryotes > Animals > Birds > Accipitriformes)
The steps and any description are KEGG's general ones. This genome's genes are matched to them by orthology.
Only part of this genome's gene assignments is listed here.

Genes:
CDK7 (126035722): cyclin-dependent kinase 7 isoform X1 [K02202; EC 2.7.11.22, 2.7.11.23]
POLE (126040580): DNA polymerase epsilon catalytic subunit A [K02324; EC 2.7.7.7]
POLE2 (126050741): DNA polymerase epsilon subunit 2 isoform X1 [K02325; EC 2.7.7.7]
POLE3 (126052429): DNA polymerase epsilon subunit 3 [K02326; EC 2.7.7.7]
POLD2 (126051474): DNA polymerase delta subunit 2 [K02328]
POLR2A (126034667): DNA-directed RNA polymerase II subunit RPB1 [K03006; EC 2.7.7.6]
POLR2L (126047300): DNA-directed RNA polymerases I, II, and III subunit RPABC5 [K03007]
POLR2J (126039228): DNA-directed RNA polymerase II subunit RPB11 [K03008]
POLR2K (126050022): DNA-directed RNA polymerases I, II, and III subunit RPABC4 [K03009]
POLR2B (126044621): DNA-directed RNA polymerase II subunit RPB2 isoform X1 [K03010; EC 2.7.7.6]
POLR2C (126040536): DNA-directed RNA polymerase II subunit RPB3 [K03011]
POLR2D (126039795): DNA-directed RNA polymerase II subunit RPB4 [K03012]
POLR2E (126041771): DNA-directed RNA polymerases I, II, and III subunit RPABC1 [K03013]
POLR2F (126047637): DNA-directed RNA polymerases I, II, and III subunit RPABC2 [K03014]
POLR2H (126039831): DNA-directed RNA polymerases I, II, and III subunit RPABC3 [K03016]
POLR2I (126035959): DNA-directed RNA polymerase II subunit RPB9 [K03017]
GTF2H1 (126046944): transcription initiation factor TFIIH subunit 1 [K03141]
GTF2H2 (126035724): transcription initiation factor TFIIH subunit 2 [K03142]
GTF2H3 (126040321): transcription initiation factor TFIIH subunit 3 [K03143]
GTF2H4 (126034949): transcription initiation factor TFIIH subunit 4 [K03144]
POLD3 (126048376): DNA polymerase delta subunit 3 [K03504]
POLD4 (126047509): DNA polymerase delta subunit 4 [K03505]
POLE4 (126041791): DNA polymerase epsilon subunit 4 [K03506; EC 2.7.7.7]
RBX1 (126047828): E3 ubiquitin-protein ligase RBX1 [K03868; EC 2.3.2.32]
PCNA (126051663): proliferating cell nuclear antigen [K04802]
CCNH (126036581): cyclin H [K06634]
RPA1 (126039994): replication protein A 70 kDa DNA-binding subunit [K07466]
DDB2 (126049439): DNA damage-binding protein 2 isoform X1 [K10140]
ERCC8 (126036064): DNA excision repair protein ERCC-8 isoform X1 [K10570]
CUL4B (126050322): cullin-4B isoform X1 [K10609]
CUL4A (126052908): cullin-4A [K10609]
DDB1 (126047100): DNA damage-binding protein 1 [K10610]
RPA2 (126046872): replication factor A2 [K10739]
RPA3 (126038028): replication factor A3 [K10740]
RFC1 (126052134): replication factor C subunit 1 [K10754]
XPC (126049746): xeroderma pigmentosum group C-complementing protein [K10838]
CETN2 (126050317): centrin-2 [K10840]
ERCC6 (126042778): DNA excision repair protein ERCC-6 [K10841]
MNAT1 (126050437): CDK-activating kinase assembly factor MAT1 [K10842]
ERCC3 (126038167): general transcription and DNA repair factor IIH helicase subunit XPB isoform X1 [K10843; EC 5.6.2.4]
ERCC2 (126036180): general transcription and DNA repair factor IIH helicase subunit XPD isoform X1 [K10844; EC 5.6.2.3]
GTF2H5 (126038559): TFIIH basal transcription factor complex TTD-A subunit [K10845]
ERCC5 (126045095): DNA excision repair protein ERCC-5 [K10846]
XPA (126035716): DNA-repair protein complementing XP-A cells [K10847]
ERCC4 (126033935): DNA excision repair protein ERCC-4 [K10848; EC 3.1.-.-]
UVSSA (126053127): UV-stimulated scaffold protein A [K23720]

The pathway described above: Nucleotide excision repair - Astur gentilis (Northern goshawk)
KEGG pathway agen03420
Class: Genetic Information Processing > Replication and repair

Nucleotide excision repair (NER) is a mechanism to recognize and repair bulky DNA damage caused by compounds, environmental carcinogens, and exposure to UV-light. In humans hereditary defects in the NER pathway are linked to at least three diseases: xeroderma pigmentosum (XP), Cockayne syndrome (CS), and trichothiodystrophy (TTD). The repair of damaged DNA involves at least 30 polypeptides within two different sub-pathways of NER known as transcription-coupled repair (TCR-NER) and global genome repair (GGR-NER). TCR refers to the expedited repair of lesions located in the actively transcribed strand of genes by RNA polymerase II (RNAP II). In GGR-NER the first step of damage recognition involves XPC-hHR23B complex together with XPE complex (in prokaryotes, uvrAB complex). The following steps of GGR-NER and TCR-NER are similar.
